Pathway: Cyanoamino acid metabolism - Stomatobaculum sp. F0698
KEGG pathway stom00460
Organism: Stomatobaculum sp. F0698 (Prokaryotes > Bacteria > Clostridia > Stomatobaculum)
Derived from the reference map by orthology, which does not show that the pathway is active here.
Class: Metabolism > Metabolism of other amino acids

Reactions:
L-Aspartate => L-Asparagine. ATP + L-Aspartate + Ammonia <=> AMP + Diphosphate + L-Asparagine (R00483, EC 6.3.1.1). Catalysed by aspartate--ammonia ligase: asnA (QU660_02410).
L-Asparagine => L-Aspartate. L-Asparagine + H2O <=> L-Aspartate + Ammonia (R00485, EC 3.5.1.1). Catalysed by L-asparaginase: QU660_06025.
Dhurrin => (S)-4-Hydroxymandelonitrile. Dhurrin + H2O <=> (S)-4-Hydroxymandelonitrile + beta-D-Glucose (R10035, EC 3.2.1.21). Catalysed by beta-glucosidase: QU660_00615.
Prunasin => Mandelonitrile. Prunasin + H2O <=> Mandelonitrile + D-Glucose (R02558, EC 3.2.1.21). Catalysed by beta-glucosidase: QU660_00615.
Amygdalin => Prunasin. Prunasin + D-Glucose <=> Amygdalin + H2O (R02985, EC 3.2.1.21). Catalysed by beta-glucosidase: QU660_00615.
Lotaustralin => (2R)-2-Hydroxy-2-methylbutanenitrile. Lotaustralin + H2O <=> (2R)-2-Hydroxy-2-methylbutanenitrile + beta-D-Glucose (R10039, EC 3.2.1.21). Catalysed by beta-glucosidase: QU660_00615.
Linamarin => Acetone cyanohydrin. Linamarin + H2O <=> Acetone cyanohydrin + beta-D-Glucose (R10040, EC 3.2.1.21). Catalysed by beta-glucosidase: QU660_00615.
